Pathway: Breast cancer - Perognathus longimembris pacificus (Pacific pocket mouse)
KEGG pathway plop05224
Organism: Perognathus longimembris pacificus (Pacific pocket mouse) (Eukaryotes > Animals > Mammals > Rodents)
Genes are placed on KEGG's reference pathway by orthology. The organism may not use every step.
Class: Human Diseases > Cancer: specific types

## Interactions and regulation (reference wiring, genes placed by orthology)
  Estradiol-17beta binds the complex of Ncoa1/Ncoa3 + Fos/Jun/Sp1 + Esr1/Esr2.
  Esr1/Esr2 induces expression of Ccnd1 and Myc.
  Estradiol-17beta binds Esr1/Esr2.
  Progesterone binds Pgr.
  Estradiol-17beta binds the complex of Ncoa1/Ncoa3 + Esr1/Esr2.
  Progesterone binds the complex of Pgr + Ncoa1/Ncoa3.
  Fgf1 group (Fgf1, Fgf2, Fgf17, Fgf20, Fgf7, Fgf18, Fgf8, Fgf16, Fgf9, Fgf22, Fgf4, Fgf3, Fgf5, Fgf10, Fgf19, Fgf21, 125353688 [FGF]) activates Fgfr1.
  Fgfr1 activates Shc1 group (Shc1, Shc2, Shc3, Shc4) and Pik3cb group (Pik3cb, Pik3ca, Pik3cd, Pik3r2, Pik3r3, Pik3r1).
  Shc1 group activates Grb2.
  Grb2 activates Sos1/Sos2.
  Sos1/Sos2 activates Hras/Kras/Nras.
  Hras/Kras/Nras activates Araf/Braf/Raf1.
  Araf/Braf/Raf1 activates Map2k1/Map2k2 by phosphorylation.
  Map2k1/Map2k2 activates Mapk3/Mapk1 by phosphorylation.
  Pik3cb group activates Phosphatidylinositol-3,4,5-trisphosphate.
  Phosphatidylinositol-3,4,5-trisphosphate activates Akt2 group (Akt2, Akt3, Akt1, 125363440 [AKT]).
  Akt2 group indirectly activates Mtor.
  Mtor activates Rps6kb2/Rps6kb1.
  Erbb2 activates Shc1 group and Pik3cb group.
  Pten inhibits Phosphatidylinositol-3,4,5-trisphosphate by dephosphorylation.
  Pgr induces expression of Wnt1/Wnt4 and Tnfsf11.
  Igf1 activates Igf1r.
  Igf1r activates Shc1 group and Pik3cb group.
  Egf activates Egfr.
  Egfr activates Shc1 group and Pik3cb group.
  Tp53 has lost its interaction with Cdkn1a, Gadd45g/Gadd45b/Gadd45a, Bax, Bak1, Ddb2 and Polk.
  The complex of Cdk4/Cdk6 + Ccnd1 phosphorylates Rb1.
  Rb1 dissociates from E2f1/E2f2/E2f3.
  Jag1/Jag2 activates Notch1 group (Notch1, Notch2, Notch3, Notch4).
  Notch1 group induces expression of Erbb2, Hes1/Hes5, Heyl/Hey2/Hey1 and Flt4.
  Hes1/Hes5 induces expression of Ccnd1, Cdkn1a, Myc, Nfkb2 and Erbb2.
  Heyl/Hey2/Hey1 induces expression of Ccnd1, Cdkn1a, Myc, Nfkb2 and Erbb2.
  Kit activates Shc1 group and Pik3cb group.
  Dll3/Dll4/Dll1 activates Notch1 group.
  Wnt2 group (Wnt2, Wnt2b, Wnt3a, Wnt3, Wnt4, Wnt5b, Wnt5a, Wnt6, Wnt7b, Wnt7a, Wnt8b, Wnt8a, Wnt9a, Wnt9b, Wnt10a, Wnt10b, Wnt11, Wnt16, Wnt1, 125345203 [WNT5], 125345094 [WNT11]) activates the complex of Lrp6/Lrp5 + Fzd1 group (Fzd1, Fzd7, Fzd2, Fzd3, Fzd4, Fzd5, Fzd8, Fzd6, Fzd10, Fzd9).
  Fzd1 group activates Dvl3/Dvl1/Dvl2.
  Dvl3/Dvl1/Dvl2 inhibits Gsk3b.
  Gsk3b inhibits Ctnnb1 by phosphorylation.
  Gsk3b binds Axin1/Axin2.
  Axin1/Axin2 binds Apc/Apc2.
  Ctnnb1 binds Csnk1a1/125343119 [CSNK1A]/125357785 [CSNK1A].
  Ctnnb1 activates Tcf7 group (Tcf7, Tcf7l1, Tcf7l2, Lef1, 125345434 [TCF7L2], 125345456 [TCF7L2]).
  Tcf7 group induces expression of Myc and Ccnd1.
  Frat1/Frat2 binds Dvl3/Dvl1/Dvl2.

## Genes
  Wnt2 (125345855): protein Wnt-2 [K00182]
  Wnt2b (125355394): protein Wnt-2b [K00182]
  Wnt3a (125359884): protein Wnt-3a [K00312]
  Wnt3 (125366521): proto-oncogene Wnt-3 [K00312]
  Wnt4 (125354690): protein Wnt-4 [K00408]
  Wnt5b (125342888): LOW QUALITY PROTEIN: protein Wnt-5b [K00444]
  125345203: LOW QUALITY PROTEIN: protein Wnt-5b-like [K00444]
  Wnt5a (125358571): protein Wnt-5a isoform X1 [K00444]
  Wnt6 (125349902): protein Wnt-6 [K00445]
  Wnt7b (125353585): LOW QUALITY PROTEIN: protein Wnt-7b [K00572]
  Wnt7a (125358150): protein Wnt-7a [K00572]
  Wnt8b (125346158): protein Wnt-8b [K00714]
  Wnt8a (125367604): protein Wnt-8a [K00714]
  Pik3cb (125342393): phosphatidylinositol 4,5-bisphosphate 3-kinase catalytic subunit beta isoform [K00922; EC 2.7.1.153]
  Pik3ca (125351954): phosphatidylinositol 4,5-bisphosphate 3-kinase catalytic subunit alpha isoform [K00922; EC 2.7.1.153]
  Pik3cd (125354550): LOW QUALITY PROTEIN: phosphatidylinositol 4,5-bisphosphate 3-kinase catalytic subunit delta isoform [K00922; EC 2.7.1.153]
  Wnt9a (125359441): protein Wnt-9a [K01064]
  Wnt9b (125366286): protein Wnt-9b [K01064]
  Pten (125343908): phosphatidylinositol 3,4,5-trisphosphate 3-phosphatase and dual-specificity protein phosphatase PTEN [K01110; EC 3.1.3.16, 3.1.3.48, 3.1.3.67]
  Wnt10a (125349901): protein Wnt-10a [K01357]
  Wnt10b (125354833): protein Wnt-10b [K01357]
  125345094: protein Wnt-11-like [K01384]
  Wnt11 (125361901): LOW QUALITY PROTEIN: protein Wnt-11 [K01384]
  Wnt16 (125345859): protein Wnt-16 [K01558]
  Apc (125340098): adenomatous polyposis coli protein isoform X1 [K02085]
  Apc2 (125348497): adenomatous polyposis coli protein 2 isoform X1 [K02085]
  Cdk4 (125362060): cyclin-dependent kinase 4 [K02089; EC 2.7.11.22]
  Cdk6 (125347003): cyclin-dependent kinase 6 [K02091; EC 2.7.11.22]
  Ctnnb1 (125342497): catenin beta-1 [K02105]
  Axin1 (125341178): axin-1 isoform X1 [K02157]
  Bax (125338870): apoptosis regulator BAX [K02159]
  Fzd2 (125366002): frizzled-2 [K02235]
  Fzd3 (125339272): frizzled-3 [K02329]
  Dvl3 (125352052): segment polarity protein dishevelled homolog DVL-3 [K02353]
  Dvl1 (125354458): segment polarity protein dishevelled homolog DVL-1 isoform X1 [K02353]
  Dvl2 (125365205): LOW QUALITY PROTEIN: segment polarity protein dishevelled homolog DVL-2 [K02353]
  Fzd4 (125361251): frizzled-4 [K02354]
  Fzd5 (125350351): frizzled-5 [K02375]
  Fzd8 (125367210): frizzled-8 [K02375]
  Fzd6 (125360684): frizzled-6 [K02376]
  Fzd1 (125346990): frizzled-1 [K02432]
  Fzd7 (125350393): frizzled-7 [K02432]
  Notch1 (125351174): Notch 1 [K02599]
  Tcf7 (125342174): transcription factor 7 isoform X1 [K02620]
  Pik3r2 (125348916): phosphatidylinositol 3-kinase regulatory subunit beta [K02649]
  Pik3r3 (125355095): phosphatidylinositol 3-kinase regulatory subunit gamma [K02649]
  Pik3r1 (125367817): phosphatidylinositol 3-kinase regulatory subunit alpha isoform X1 [K02649]
  Hras (125362333): GTPase HRas isoform X1 [K02833]
  Fzd10 (125347985): frizzled-10 [K02842]
  Fzd9 (125350799): frizzled-9 [K02842]
  Lrp6 (125342918): low density lipoprotein receptor-related protein 5/6 [K03068]
  Lrp5 (125361305): low density lipoprotein receptor-related protein 5/6 [K03068]
  Frat1 (125346207): frequently rearranged in advanced T-cell lymphomas 1 [K03069]
  Gsk3b (125351736): glycogen synthase kinase-3 beta isoform X1 [K03083; EC 2.7.11.26]
  Frat2 (125346206): frequently rearranged in advanced T-cell lymphomas 2 [K03096]
  Sos1 (125356532): son of sevenless homolog 1 isoform X1 [K03099]
  Sos2 (125363420): son of sevenless homolog 2 isoform X1 [K03099]
  Wnt1 (125354832): proto-oncogene Wnt-1 [K03209]
  Polk (125367608): DNA polymerase kappa [K03511; EC 2.7.7.7]
  Egf (125341585): pro-epidermal growth factor isoform X1 [K04357]
  Fgf17 (125339311): fibroblast growth factor 17 isoform X1 [K04358]
  Fgf20 (125339607): fibroblast growth factor 20 [K04358]
  Fgf7 (125340912): fibroblast growth factor 7 [K04358]
  Fgf18 (125341935): fibroblast growth factor 18 [K04358]
  Fgf8 (125342829): fibroblast growth factor 8 isoform X1 [K04358]
  Fgf16 (125343498): fibroblast growth factor 16 [K04358]
  Fgf9 (125348427): fibroblast growth factor 9 [K04358]
  Fgf22 (125348544): fibroblast growth factor 22 isoform X1 [K04358]
  125353688: fibroblast growth factor [K04358]
  Fgf4 (125361340): fibroblast growth factor 4 [K04358]
  Fgf3 (125362639): fibroblast growth factor 3 [K04358]
  Fgf5 (125364746): fibroblast growth factor 5 [K04358]
  Fgf10 (125367755): fibroblast growth factor 10 [K04358]
  Egfr (125346757): epidermal growth factor receptor isoform X1 [K04361; EC 2.7.10.1]
  Fgfr1 (125339698): fibroblast growth factor receptor 1 isoform X1 [K04362; EC 2.7.10.1]
  Grb2 (125365698): growth factor receptor-bound protein 2 isoform X1 [K04364]
  Braf (125347225): serine/threonine-protein kinase B-raf isoform X1 [K04365; EC 2.7.11.1]
  Raf1 (125358819): RAF proto-oncogene serine/threonine-protein kinase isoform X1 [K04366; EC 2.7.11.1]
  Map2k1 (125340362): dual specificity mitogen-activated protein kinase kinase 1 [K04368; EC 2.7.12.2]
  Map2k2 (125348606): dual specificity mitogen-activated protein kinase kinase 2 [K04369; EC 2.7.12.2]
  Mapk3 (125340801): mitogen-activated protein kinase 3 [K04371; EC 2.7.11.24]
  Mapk1 (125349325): mitogen-activated protein kinase 1 [K04371; EC 2.7.11.24]
  Myc (125360808): myc proto-oncogene protein [K04377]
  Fos (125363230): protein c-Fos [K04379]
  Axin2 (125365778): axin-2 [K04385]
  Gadd45g (125346769): growth arrest and DNA damage-inducible protein GADD45 gamma [K04402]
  Gadd45b (125348658): growth arrest and DNA damage-inducible protein GADD45 beta [K04402]
  Gadd45a (125355283): growth arrest and DNA damage-inducible protein GADD45 alpha [K04402]
  Jun (125355221): transcription factor Jun [K04448]
  Tp53 (125365886): cellular tumor antigen p53 [K04451]
  Akt2 (125338979): RAC-beta serine/threonine-protein kinase [K04456; EC 2.7.11.1]
  Akt3 (125359645): RAC-gamma serine/threonine-protein kinase isoform X1 [K04456; EC 2.7.11.1]
  125363440: RAC serine/threonine-protein kinase [K04456; EC 2.7.11.1]
  Akt1 (125363452): RAC-alpha serine/threonine-protein kinase [K04456; EC 2.7.11.1]
  Nfkb2 (125346119): nuclear factor NF-kappa-B p100 subunit isoform X1 [K04469]
  Tcf7l1 (125356229): transcription factor 7-like 1 [K04490]
  125345434: LOW QUALITY PROTEIN: transcription factor 7-like 2 [K04491]
  125345456: LOW QUALITY PROTEIN: transcription factor 7-like 2 [K04491]
  Tcf7l2 (125346046): transcription factor 7-like 2 isoform X1 [K04491]
  Lef1 (125341448): lymphoid enhancer-binding factor 1 isoform X1 [K04492]
  Ccnd1 (125362637): G1/S-specific cyclin-D1 [K04503]
  Sp1 (125364008): transcription factor Sp1 isoform X1 [K04684]
  Rps6kb2 (125361319): ribosomal protein S6 kinase beta-2 isoform X1 [K04688; EC 2.7.11.1]
  Rps6kb1 (125366566): ribosomal protein S6 kinase beta-1 isoform X1 [K04688; EC 2.7.11.1]
  Erbb2 (125365164): receptor tyrosine-protein kinase erbB-2 isoform X1 [K05083; EC 2.7.10.1]
  Igf1r (125368530): insulin-like growth factor 1 receptor isoform X1 [K05087; EC 2.7.10.1]
  Kit (125364419): mast/stem cell growth factor receptor Kit isoform X1 [K05091; EC 2.7.10.1]
  Flt4 (125342051): vascular endothelial growth factor receptor 3 isoform X1 [K05097; EC 2.7.10.1]
  Igf1 (125359379): insulin-like growth factor I isoform X1 [K05459]
  Tnfsf11 (125347869): tumor necrosis factor ligand superfamily member 11 [K05473]
  Dll3 (125338938): delta [K06051]
  Dll4 (125341176): delta [K06051]
  Dll1 (125357503): delta [K06051]
  Jag1 (125353256): jagged-1 [K06052]
  Hes1 (125351861): transcription factor HES-1 [K06054]
  Hes5 (125354209): transcription factor HES-5 [K06055]
  Shc1 (125360001): SHC-transforming protein 1 isoform X1 [K06279]
  Rb1 (125348277): retinoblastoma-associated protein isoform X1 [K06618]
  E2f3 (125352980): transcription factor E2F3 isoform X1 [K06620]
  Cdkn1a (125352645): cyclin-dependent kinase inhibitor 1 [K06625]
  Mtor (125354571): serine/threonine-protein kinase mTOR [K07203; EC 2.7.11.1]
  Kras (125342925): GTPase KRas isoform X1 [K07827]
  Nras (125355453): GTPase NRas [K07828]
  Esr1 (125357415): estrogen receptor isoform X1 [K08550]
  Esr2 (125363128): estrogen receptor beta isoform X1 [K08551]
  Pgr (125347827): progesterone receptor [K08556]
  Brca2 (125348364): breast cancer type 2 susceptibility protein isoform X1 [K08775]
  Araf (125343344): serine/threonine-protein kinase A-Raf [K08845; EC 2.7.11.1]
  Csnk1a1 (125339812): casein kinase 1, alpha [K08957; EC 2.7.11.1]
  125343119: casein kinase 1, alpha [K08957; EC 2.7.11.1]
  125357785: casein kinase 1, alpha [K08957; EC 2.7.11.1]
  Heyl (125354965): hairy/enhancer-of-split related with YRPW motif-like protein [K09091]
  Hey2 (125357258): hairy/enhancer-of-split related with YRPW motif protein 2 [K09091]
  Hey1 (125360910): hairy/enhancer-of-split related with YRPW motif protein 1 isoform X1 [K09091]
  Ncoa1 (125356680): nuclear receptor coactivator 1 isoform X1 [K09101; EC 2.3.1.48]
  E2f2 (125354710): transcription factor E2F2 [K09389]
  Ddb2 (125362234): DNA damage-binding protein 2 isoform X1 [K10140]
  Brca1 (125366407): breast cancer type 1 susceptibility protein [K10605; EC 2.3.2.27]
  Ncoa3 (125353866): nuclear receptor coactivator 3 isoform X1 [K11256; EC 2.3.1.48]
  Bak1 (125352692): bcl-2 homologous antagonist/killer [K14021]
  Shc2 (125347922): SHC-transforming protein 2 [K17447]
  Shc3 (125355540): SHC-transforming protein 3 [K17448]
  Shc4 (125340436): SHC-transforming protein 4 [K17449]
  E2f1 (125352360): transcription factor E2F1 [K17454]
  Fgf1 (125339912): fibroblast growth factor 1 [K18496]
  Fgf2 (125341650): fibroblast growth factor 2 [K18497]
  Notch2 (125355486): Notch 2 [K20994]
  Notch3 (125348868): Notch 3 [K20995]
  Notch4 (125352735): Notch 4 [K20996]
  Jag2 (125363349): jagged-2 [K21635]
  Fgf21 (125338869): fibroblast growth factor 21 [K22429]
  Fgf19 (125362638): fibroblast growth factor 19 [K22603]
